# LPL
Organism: Pan troglodytes

Receptors in cell-cell communication lists:
GPIHBP1: listed by ConnectomeDB2025; inferred from the human pair; PMID 17403372
LRP1: listed by ConnectomeDB2025; inferred from the human pair; PMID 1281473, 7510694, 7989348
LRP2: listed by ConnectomeDB2025; inferred from the human pair; PMID 7686151
VLDLR: listed by ConnectomeDB2025; inferred from the human pair; PMID 7592875